A KEGG organism pathway
Organism: Brevundimonas diminuta (Prokaryotes > Bacteria > Alphaproteobacteria > Brevundimonas)
Projected from a reference pathway through KEGG orthologs, so not all of it need apply to this organism.

[Reactions]
3-Chloro-2-methyldienelactone => 3-Chloro-2-methylmaleylacetate. 3-Chloro-2-methyldienelactone + H2O <=> 3-Chloro-2-methylmaleylacetate (R09220, EC 3.1.1.45). Catalysed by carboxymethylenebutenolidase: EQG53_04535.
2-Chloro-5-methyl-cis-dienelactone => 2-Chloro-5-methylmaleylacetate. 2-Chloro-5-methyl-cis-dienelactone + H2O <=> 2-Chloro-5-methylmaleylacetate (R09222, EC 3.1.1.45). Catalysed by carboxymethylenebutenolidase: EQG53_04535.

This pathway is Toluene degradation - Brevundimonas diminuta.
KEGG pathway bdm00623
Class: Metabolism > Xenobiotics biodegradation and metabolism
